Ptprr
Organism: Mus musculus (translated from human by orthology)
Evidence: text mining, prediction, high-throughput screens or automatic expansion of pathway diagrams; not curated as such by hand
Identifier: Q62132
Protein name: Receptor-type tyrosine-protein phosphatase R

Text-mined or predicted regulation:
Transcription factors without a cited paper, each regulates transcription of Ptprr: Arnt [HOCOMOCO, ReMap, DoRothEA confidence C]; Atf1, Atf7, Cdx2, Cebpg, Creb3, Fosl1, Gm28047, Hmbox1, Hoxb13, Kmt2a, Meis1, Meis2, Ncoa3, Pknox1, Sox6, Zeb2 [ReMap, DoRothEA confidence D]; Cebpa, Ctcf, Egr1, Gata2, Gata3, Hnf4a, Mitf, Stat1, Tfap2c [PAZAR, DoRothEA confidence D]; Fos [JASPAR, PAZAR, DoRothEA confidence C]; Foxa1 [PAZAR, ReMap, DoRothEA confidence B]; Hif1a [JASPAR, ReMap, DoRothEA confidence C]